Target: Bst1
Organism: Mus musculus (translated from human by orthology)
Evidence: text mining, prediction, high-throughput screens or automatic expansion of pathway diagrams; not curated as such by hand
Identifier: A0A0R4J190

Text-mined or predicted regulation:
1. Stat1 regulates transcription of Bst1 [PAZAR, DoRothEA confidence D; PMID 17558387]
2. Transcription factors without a cited paper, each regulates transcription of Bst1: Cebpa [HOCOMOCO, PAZAR, DoRothEA confidence C]; Creb1, Etv4, Sp1 [RegNetwork, TRED, DoRothEA confidence D]; Ctcf, E2f1, Egr1, Ets1, Fos, Gata2, Hnf4a, Runx1 [PAZAR, DoRothEA confidence D]; Spi1 [ARACNe-GTEx, PAZAR, DoRothEA confidence D]